Transport, Inner Membrane in Streptomyces griseus subsp griseus NBRC 13350
Subsystem of EMBL GEMs Streptomyces griseus subsp griseus NBRC 13350, a genome-scale metabolic model of Streptomyces griseus subsp griseus NBRC 13350. It holds 156 reactions and 116 genes.
The model file names no subsystems; reactions are grouped by the subsystem or pathway that their identifiers have in BiGG, VMH, KEGG or MetaCyc, so a group may be only a fragment of its pathway.

1. 1,2 diacylglycerol transport via flipping (periplasm to cytoplasm, n-C14:1)
   1,2-Diacyl-sn-glycerol (ditetradec-7-enoyl, n-C14:1) [periplasm] -> 1,2-Diacyl-sn-glycerol (ditetradec-7-enoyl, n-C14:1) [cytosol]

2. 1,2 diacylglycerol transport via flipping (periplasm to cytoplasm, n-C16:0)
   1,2-Diacyl-sn-glycerol (dihexadecanoyl, n-C16:0) [periplasm] -> 1,2-Diacyl-sn-glycerol (dihexadecanoyl, n-C16:0) [cytosol]

3. 1,2 diacylglycerol transport via flipping (periplasm to cytoplasm, n-C16:1)
   1,2-Diacyl-sn-glycerol (dihexadec-9-enoyl, n-C16:1) [periplasm] -> 1,2-Diacyl-sn-glycerol (dihexadec-9-enoyl, n-C16:1) [cytosol]

4. 2-Acyl-sn-glycero-3-phosphoethanolamine (n-C12:0) transporter via facilitated diffusion (periplasm)
   2-Acyl-sn-glycero-3-phosphoethanolamine (n-C12:0) [periplasm] -> 2-Acyl-sn-glycero-3-phosphoethanolamine (n-C12:0) [cytosol]

5. 2-Acyl-sn-glycero-3-phosphoethanolamine (n-C14:0) transporter via facilitated diffusion (periplasm)
   2-Acyl-sn-glycero-3-phosphoethanolamine (n-C14:0) [periplasm] -> 2-Acyl-sn-glycero-3-phosphoethanolamine (n-C14:0) [cytosol]

6. 2-Acyl-sn-glycero-3-phosphoethanolamine (n-C14:1) transporter via facilitated diffusion (periplasm)
   2-Acyl-sn-glycero-3-phosphoethanolamine (n-C14:1) [periplasm] -> 2-Acyl-sn-glycero-3-phosphoethanolamine (n-C14:1) [cytosol]

7. 2-Acyl-sn-glycero-3-phosphoethanolamine (n-C16:0) transporter via facilitated diffusion (periplasm)
   2-Acyl-sn-glycero-3-phosphoethanolamine (n-C16:0) [periplasm] -> 2-Acyl-sn-glycero-3-phosphoethanolamine (n-C16:0) [cytosol]

8. 2-Acyl-sn-glycero-3-phosphoethanolamine (n-C16:1) transporter via facilitated diffusion (periplasm)
   2-Acyl-sn-glycero-3-phosphoethanolamine (n-C16:1) [periplasm] -> 2-Acyl-sn-glycero-3-phosphoethanolamine (n-C16:1) [cytosol]

9. 2-Acyl-sn-glycero-3-phosphoethanolamine (n-C18:0) transporter via facilitated diffusion (periplasm)
   2-Acyl-sn-glycero-3-phosphoethanolamine (n-C18:0) [periplasm] -> 2-Acyl-sn-glycero-3-phosphoethanolamine (n-C18:0) [cytosol]

10. 2-Acyl-sn-glycero-3-phosphoethanolamine (n-C18:1) transporter via facilitated diffusion (periplasm)
   2-Acyl-sn-glycero-3-phosphoethanolamine (n-C18:1) [periplasm] -> 2-Acyl-sn-glycero-3-phosphoethanolamine (n-C18:1) [cytosol]

11. 2-Acyl-sn-glycero-3-phosphoglycerol (n-C12:0) transporter via facilitated diffusion (periplasm)
   2-Acyl-sn-glycero-3-phosphoglycerol (n-C12:0) [periplasm] -> 2-Acyl-sn-glycero-3-phosphoglycerol (n-C12:0) [cytosol]

12. 2-Acyl-sn-glycero-3-phosphoglycerol (n-C14:0) transporter via facilitated diffusion (periplasm)
   2-Acyl-sn-glycero-3-phosphoglycerol (n-C14:0) [periplasm] -> 2-Acyl-sn-glycero-3-phosphoglycerol (n-C14:0) [cytosol]

13. 2-Acyl-sn-glycero-3-phosphoglycerol (n-C14:1) transporter via facilitated diffusion (periplasm)
   2-Acyl-sn-glycero-3-phosphoglycerol (n-C14:1) [periplasm] -> 2-Acyl-sn-glycero-3-phosphoglycerol (n-C14:1) [cytosol]

14. 2-Acyl-sn-glycero-3-phosphoglycerol (n-C16:0) transporter via facilitated diffusion (periplasm)
   2-Acyl-sn-glycero-3-phosphoglycerol (n-C16:0) [periplasm] -> 2-Acyl-sn-glycero-3-phosphoglycerol (n-C16:0) [cytosol]

15. 2-Acyl-sn-glycero-3-phosphoglycerol (n-C16:1) transporter via facilitated diffusion (periplasm)
   2-Acyl-sn-glycero-3-phosphoglycerol (n-C16:1) [periplasm] -> 2-Acyl-sn-glycero-3-phosphoglycerol (n-C16:1) [cytosol]

16. 2-Acyl-sn-glycero-3-phosphoglycerol (n-C18:0) transporter via facilitated diffusion (periplasm)
   2-Acyl-sn-glycero-3-phosphoglycerol (n-C18:0) [periplasm] -> 2-Acyl-sn-glycero-3-phosphoglycerol (n-C18:0) [cytosol]

17. 2-Acyl-sn-glycero-3-phosphoglycerol (n-C18:1) transporter via facilitated diffusion (periplasm)
   2-Acyl-sn-glycero-3-phosphoglycerol (n-C18:1) [periplasm] -> 2-Acyl-sn-glycero-3-phosphoglycerol (n-C18:1) [cytosol]

18. 4-hydroxybenzoaldehyde transport in via proton symport  (periplasm)
   H+ [periplasm] + 4-Hydroxybenzaldehyde [periplasm] -> H+ [cytosol] + 4-Hydroxybenzaldehyde [cytosol]

19. 4 hydroxyphenylacetate transport in via proton symport periplasm
   H+ [periplasm] + 4-Hydroxyphenylacetate [periplasm] -> H+ [cytosol] + 4-Hydroxyphenylacetate [cytosol]
   Genes: WP_012378424.1

20. 4-aminobutyrate transport in via proton symport (periplasm)
   4-Aminobutanoate [periplasm] + H+ [periplasm] -> 4-Aminobutanoate [cytosol] + H+ [cytosol]
   Genes: WP_003969168.1

21. N-Acetyl-D-glucosamine transport via PEP:Pyr PTS  (periplasm)
   Phosphoenolpyruvate [cytosol] + N-Acetyl-D-glucosamine [periplasm] -> N-Acetyl-D-glucosamine 6-phosphate [cytosol] + Pyruvate [cytosol]
   Genes: (WP_012381739.1 and WP_012382276.1) or (WP_012380748.1 and WP_012381738.1 and WP_012382276.1) or (WP_012380748.1 and WP_012381739.1 and WP_012382276.1) or (WP_012380748.1 and WP_012381738.1 and WP_012381739.1 and WP_012382276.1)

22. Pyruvate reversible transport via proton symport (periplasm)
   H+ [periplasm] + Pyruvate [periplasm] <-> H+ [cytosol] + Pyruvate [cytosol]
   Genes: WP_003964602.1

23. Acetate reversible transport via proton symport (periplasm)
   Acetate [periplasm] + H+ [periplasm] <-> Acetate [cytosol] + H+ [cytosol]
   Genes: WP_003964602.1

24. Na+/Acetate symport (periplasm)
   Acetate [periplasm] + Sodium [periplasm] <-> Acetate [cytosol] + Sodium [cytosol]
   Genes: WP_003964602.1

25. Adenine transport via proton symport (reversible) (periplasm)
   Adenine [periplasm] + H+ [periplasm] <-> Adenine [cytosol] + H+ [cytosol]
   Genes: WP_012379699.1

26. Adenosine transport in via proton symport (periplasm)
   Adenosine [periplasm] + H+ [periplasm] <-> Adenosine [cytosol] + H+ [cytosol]

27. D-alanyl-D-alanine (DalaDala) transport via ABC system (periplasm)
   ATP [cytosol] + H2O [cytosol] + D-Alanyl-D-alanine [periplasm] -> ADP [cytosol] + D-Alanyl-D-alanine [cytosol] + H+ [cytosol] + Phosphate [cytosol]
   Genes: (WP_003966046.1 and WP_003966114.1 and WP_003966115.1 and WP_003966823.1 and WP_012381933.1) or (WP_003966046.1 and WP_003966114.1 and WP_003966823.1 and WP_012381933.1 and WP_012381934.1) or (WP_003966113.1 and WP_003966114.1 and WP_003966115.1 and WP_003966116.1 and WP_042496201.1) or (WP_003966114.1 and WP_003966115.1 and WP_003966116.1 and WP_003966521.1 and WP_042496201.1) or (WP_003966114.1 and WP_003966823.1 and WP_003969018.1 and WP_012379573.1 and WP_012381934.1) or (WP_003966114.1 and WP_003966823.1 and WP_012379573.1 and WP_012381933.1 and WP_012381934.1) or (WP_003966114.1 and WP_012379573.1 and WP_012381933.1 and WP_012381934.1 and WP_030704259.1) or (WP_003966115.1 and WP_003966116.1 and WP_003966521.1 and WP_012379181.1 and WP_042496201.1)

28. Arbutin transport via PEP:Pyr PTS (periplasm)
   Phosphoenolpyruvate [cytosol] + Arbutin [periplasm] -> Arbutin 6-phosphate [cytosol] + Pyruvate [cytosol]
   Genes: WP_003966537.1 and WP_012381738.1 and WP_012382276.1

29. L-ascorbate transport via PEP:Pyr PTS (periplasm)
   Phosphoenolpyruvate [cytosol] + L-Ascorbate [periplasm] -> L-ascorbate-6-phosphate [cytosol] + Pyruvate [cytosol]

30. L-asparagine reversible transport via proton symport (periplasm)
   L-Asparagine [periplasm] + H+ [periplasm] <-> L-Asparagine [cytosol] + H+ [cytosol]
   Genes: WP_003968855.1

31. Arsenite transporter via sodium antiport (periplasm)
   Arsenite [cytosol] + Sodium [periplasm] -> Sodium [cytosol] + Arsenite [periplasm]
   Genes: WP_012378755.1

32. Arsenite efflux via ATP hydrolysis (periplasm), EC 3.6.3.16
   Arsenite [cytosol] + ATP [cytosol] + H2O [cytosol] -> ADP [cytosol] + H+ [cytosol] + Phosphate [cytosol] + Arsenite [periplasm]
   Genes: WP_032774160.1

33. L-aspartate transport in via proton symport (periplasm)
   L-Aspartate [periplasm] + H+ [periplasm] -> L-Aspartate [cytosol] + H+ [cytosol]
   Genes: WP_042498611.1

34. Butanesulfonate transport via ABC system (periplasm)
   ATP [cytosol] + H2O [cytosol] + Butanesulfonate [periplasm] -> ADP [cytosol] + Butanesulfonate [cytosol] + H+ [cytosol] + Phosphate [cytosol]
   Genes: (WP_003965440.1 and WP_012378497.1 and WP_012378498.1) or (WP_012379565.1 and WP_012379566.1 and WP_042496417.1) or (WP_012381864.1 and WP_012381866.1 and WP_042497632.1)

35. Butyrate transport via proton symport, reversible (periplasm)
   Butyrate (n-C4:0) [periplasm] + H+ [periplasm] <-> Butyrate (n-C4:0) [cytosol] + H+ [cytosol]
   Genes: WP_003964602.1

36. Butyrate transport via sodium symport (periplasm)
   Butyrate (n-C4:0) [periplasm] + Sodium [periplasm] -> Butyrate (n-C4:0) [cytosol] + Sodium [cytosol]
   Genes: WP_003964602.1

37. Benzyl alcohol transport in via proton symport (periplasm)
   H+ [periplasm] + Benzyl alcohol [periplasm] -> H+ [cytosol] + Benzyl alcohol [cytosol]

38. Benzoate transport in via proton symport (periplasm)
   H+ [periplasm] + Benzoate [periplasm] -> H+ [cytosol] + Benzoate [cytosol]
   Genes: WP_012380460.1

39. Calcium transport via ABC system (periplasm), EC 3.6.3.8
   ATP [cytosol] + H2O [cytosol] + Calcium [periplasm] -> ADP [cytosol] + Calcium [cytosol] + H+ [cytosol] + Phosphate [cytosol]
   Genes: WP_042496499.1

40. Catechol transport via diffusion   periplasm
   Catechol [periplasm] <-> Catechol [cytosol]

41. Cellobiose transport via PEPPyr PTS
   Phosphoenolpyruvate [cytosol] + Cellobiose [extracellular space] -> Pyruvate [cytosol] + 6pgg c [cytosol]

42. L-Cysteinylglycine (Cys-Gly) transport via ABC system (periplasm)
   ATP [cytosol] + H2O [cytosol] + Cys-Gly [periplasm] -> ADP [cytosol] + Cys-Gly [cytosol] + H+ [cytosol] + Phosphate [cytosol]
   Genes: (WP_003966113.1 and WP_003966114.1 and WP_003966115.1 and WP_003966116.1 and WP_042496201.1) or (WP_003966114.1 and WP_003966115.1 and WP_003966116.1 and WP_003966521.1 and WP_042496201.1) or (WP_003966115.1 and WP_003966116.1 and WP_003966521.1 and WP_012379181.1 and WP_042496201.1)

43. Choline transport via ABC system (periplasm)
   ATP [cytosol] + H2O [cytosol] + Choline [periplasm] -> ADP [cytosol] + Choline [cytosol] + H+ [cytosol] + Phosphate [cytosol]
   Genes: WP_003968274.1 and WP_012380728.1 and WP_012380730.1

44. CITt kt
   Citrate [periplasm] + H+ [periplasm] -> Citrate [cytosol] + H+ [cytosol]
   Genes: WP_012381536.1

45. CO2 transporter via diffusion (periplasm)
   CO2 [periplasm] <-> CO2 [cytosol]
   Genes: none (spontaneous)

46. L-carnitine transport via ABC system (periplasm)
   ATP [cytosol] + H2O [cytosol] + L-Carnitine [periplasm] -> ADP [cytosol] + L-Carnitine [cytosol] + H+ [cytosol] + Phosphate [cytosol]
   Genes: WP_003968274.1 and WP_012380728.1 and WP_012380730.1

47. L-carnitine outward transport (H+ antiport)
   L-Carnitine [periplasm] + H+ [periplasm] <-> L-Carnitine [cytosol] + H+ [cytosol]
   Genes: WP_003968872.1

48. D-carnitine outward transport (H+ antiport)
   D-Carnitine [periplasm] + H+ [periplasm] <-> D-Carnitine [cytosol] + H+ [cytosol]
   Genes: WP_003968872.1

49. Crotonobetaine transport via ABC system (periplasm)
   ATP [cytosol] + H2O [cytosol] + Crotonobetaine [periplasm] -> ADP [cytosol] + Crotonobetaine [cytosol] + H+ [cytosol] + Phosphate [cytosol]

50. Cronobetaine outward transport (H+ antiport)
   Crotonobetaine [periplasm] + H+ [periplasm] <-> Crotonobetaine [cytosol] + H+ [cytosol]
   Genes: WP_003968872.1

51. Cytidine transport in via proton symport (periplasm)
   Cytidine [periplasm] + H+ [periplasm] <-> Cytidine [cytosol] + H+ [cytosol]

52. D-alanine transport in via proton symport (periplasm)
   D-Alanine [periplasm] + H+ [periplasm] -> D-Alanine [cytosol] + H+ [cytosol]

53. Ethanesulfonate transport via ABC system (periplasm)
   ATP [cytosol] + H2O [cytosol] + Ethanesulfonate [periplasm] -> ADP [cytosol] + Ethanesulfonate [cytosol] + H+ [cytosol] + Phosphate [cytosol]
   Genes: (WP_003965440.1 and WP_012378183.1 and WP_012379565.1) or (WP_003965440.1 and WP_012378497.1 and WP_012378498.1) or (WP_012381864.1 and WP_012381866.1 and WP_042497632.1)

54. Ethanol reversible transport via diffusion (periplasm)
   Ethanol [periplasm] <-> Ethanol [cytosol]
   Genes: none (spontaneous)

55. Iron (II) transport via ABC system (GTP) (periplasm)
   GTP [cytosol] + H2O [cytosol] + Fe2+ [periplasm] -> Fe2+ [cytosol] + GDP [cytosol] + H+ [cytosol] + Phosphate [cytosol]
   Genes: WP_003969206.1

56. Iron (III) transport via ABC system (GTP) (periplasm)
   GTP [cytosol] + H2O [cytosol] + Fe3+ [periplasm] -> Fe3+ [cytosol] + GDP [cytosol] + H+ [cytosol] + Phosphate [cytosol]
   Genes: WP_003969206.1

57. Enterochelin transport2 via ABC system periplasm
   ATP [cytosol] + Enterochelin [cytosol] + H2O [cytosol] -> ADP [cytosol] + H+ [cytosol] + Phosphate [cytosol] + Enterochelin [periplasm]
   Genes: WP_012380869.1

58. Enterochelin transport (secretion)
   Enterochelin [cytosol] + H+ [periplasm] -> H+ [cytosol] + Enterochelin [periplasm]
   Genes: WP_003969354.1 or WP_042498790.1

59. Sn-glycerol-3-phosphocholine transport via ABC system (periplasm)
   ATP [cytosol] + H2O [cytosol] + Sn-Glycero-3-phosphocholine [periplasm] -> ADP [cytosol] + Sn-Glycero-3-phosphocholine [cytosol] + H+ [cytosol] + Phosphate [cytosol]
   Genes: WP_003967333.1 and WP_012377999.1 and WP_012378108.1 and WP_012380799.1

60. Sn-glycerol-3-phosphoethanolamine transport via ABC system (periplasm)
   ATP [cytosol] + H2O [cytosol] + Sn-Glycero-3-phosphoethanolamine [periplasm] -> ADP [cytosol] + Sn-Glycero-3-phosphoethanolamine [cytosol] + H+ [cytosol] + Phosphate [cytosol]
   Genes: WP_003967333.1 and WP_012377999.1 and WP_012378108.1 and WP_012380799.1

61. Sn-glycerol-3-phosphoglycerol transport via ABC system (periplasm)
   ATP [cytosol] + H2O [cytosol] + Glycerophosphoglycerol [periplasm] -> ADP [cytosol] + Glycerophosphoglycerol [cytosol] + H+ [cytosol] + Phosphate [cytosol]
   Genes: WP_003967333.1 and WP_012377999.1 and WP_012378108.1 and WP_012380799.1

62. D-galactose transport in via proton symport (periplasm)
   D-Galactose [periplasm] + H+ [periplasm] -> D-Galactose [cytosol] + H+ [cytosol]
   Genes: WP_012379594.1

63. D-galacturonate transport via proton symport, reversible (periplasm)
   D-Galacturonate [periplasm] + H+ [periplasm] <-> D-Galacturonate [cytosol] + H+ [cytosol]
   Genes: WP_012379594.1 or WP_012382316.1

64. D-gluconate transport via proton symport, reversible (periplasm)
   D-Gluconate [periplasm] + H+ [periplasm] <-> D-Gluconate [cytosol] + H+ [cytosol]
   Genes: WP_003966664.1 or WP_003970129.1

65. D-glucose transport via PEP:Pyr PTS (periplasm)
   Phosphoenolpyruvate [cytosol] + D-Glucose [periplasm] -> D-Glucose 6-phosphate [cytosol] + Pyruvate [cytosol]
   Genes: (WP_012381739.1 and WP_012382276.1) or (WP_012380748.1 and WP_012381739.1 and WP_012382276.1) or (WP_012380748.1 and WP_012381738.1 and WP_012381739.1 and WP_012382276.1)

66. D-glucose transport in via proton symport (periplasm)
   D-Glucose [periplasm] + H+ [periplasm] -> D-Glucose [cytosol] + H+ [cytosol]
   Genes: WP_003965971.1 or WP_012379594.1

67. D-glucuronate transport via proton symport, reversible (periplasm)
   D-Glucuronate [periplasm] + H+ [periplasm] <-> D-Glucuronate [cytosol] + H+ [cytosol]
   Genes: WP_012379594.1 or WP_012382316.1

68. L-glutamate transport via proton symport, reversible (periplasm)
   L-Glutamate [periplasm] + H+ [periplasm] <-> L-Glutamate [cytosol] + H+ [cytosol]
   Genes: WP_042498611.1

69. Glycine betaine transport via ABC system (periplasm)
   ATP [cytosol] + H2O [cytosol] + Glycine betaine [periplasm] -> ADP [cytosol] + Glycine betaine [cytosol] + H+ [cytosol] + Phosphate [cytosol]
   Genes: WP_003968274.1 and WP_012380728.1 and WP_012380730.1

70. Glycine betaine transport via proton symport (periplasm)
   Glycine betaine [periplasm] + H+ [periplasm] -> Glycine betaine [cytosol] + H+ [cytosol]
   Genes: WP_003968872.1

71. Sn-Glycerol 3-phosphate transport via ABC system (periplasm), EC 3.6.3.20
   ATP [cytosol] + H2O [cytosol] + Glycerol 3-phosphate [periplasm] -> ADP [cytosol] + Glycerol 3-phosphate [cytosol] + H+ [cytosol] + Phosphate [cytosol]
   Genes: WP_003967333.1 and WP_012377999.1 and WP_012378108.1 and WP_012380799.1

72. Glycerol transport via channel (periplasm)
   Glycerol [cytosol] <-> Glycerol [periplasm]
   Genes: WP_012381932.1 (can also be spontaneous)

73. Guanosine transport in via proton symport (periplasm)
   Guanosine [periplasm] + H+ [periplasm] -> Guanosine [cytosol] + H+ [cytosol]

74. H2O transport via diffusion (periplasm)
   H2O [periplasm] <-> H2O [cytosol]
   Genes: WP_003970210.1 (can also be spontaneous)

75. Hydrogen transport diffusion (periplasm)
   H2 [periplasm] <-> H2 [cytosol]
   Genes: none (spontaneous)

76. Hexanoate transport via proton symport, reversible (periplasm)
   H+ [periplasm] + Hexanoate (n-C6:0) [periplasm] <-> H+ [cytosol] + Hexanoate (n-C6:0) [cytosol]

77. L-histidine transport via ABC system (periplasm), EC 3.6.3.21
   ATP [cytosol] + H2O [cytosol] + L-Histidine [periplasm] -> ADP [cytosol] + H+ [cytosol] + L-Histidine [cytosol] + Phosphate [cytosol]
   Genes: WP_003966335.1 and WP_003966336.1

78. L-histidine reversible transport via proton symport (periplasm)
   H+ [periplasm] + L-Histidine [periplasm] <-> H+ [cytosol] + L-Histidine [cytosol]

79. ICITt kt
   H+ [periplasm] + Isocitrate [periplasm] <-> H+ [cytosol] + Isocitrate [cytosol]
   Genes: WP_012381536.1

80. L-isoleucine transport via ABC system (periplasm)
   ATP [cytosol] + H2O [cytosol] + L-Isoleucine [periplasm] -> ADP [cytosol] + H+ [cytosol] + L-Isoleucine [cytosol] + Phosphate [cytosol]
   Genes: (WP_003965579.1 and WP_003969812.1 and WP_003969814.1 and WP_032774303.1 and WP_042498817.1) or (WP_003969811.1 and WP_003969812.1 and WP_012377655.1 and WP_012378359.1 and WP_012378360.1) or (WP_003969812.1 and WP_003969814.1 and WP_012378357.1 and WP_012378598.1 and WP_030700585.1)

81. Na+/myo-inositol symporter (periplasm)
   Myo-Inositol [periplasm] + Sodium [periplasm] -> Myo-Inositol [cytosol] + Sodium [cytosol]
   Genes: WP_003968573.1

82. Inosine transport in via proton symport (periplasm)
   H+ [periplasm] + Inosine [periplasm] <-> H+ [cytosol] + Inosine [cytosol]

83. Isethionate transport via ABC system (periplasm)
   ATP [cytosol] + H2O [cytosol] + Isethionic acid [periplasm] -> ADP [cytosol] + H+ [cytosol] + Isethionic acid [cytosol] + Phosphate [cytosol]
   Genes: (WP_003965440.1 and WP_012378183.1 and WP_012379565.1) or (WP_003965440.1 and WP_012378497.1 and WP_012378498.1) or (WP_012379565.1 and WP_012379566.1 and WP_042496417.1) or (WP_012381864.1 and WP_012381866.1 and WP_042497632.1)

84. Lactose transport via proton aniport (periplasm)
   Lactose [cytosol] + H+ [periplasm] -> H+ [cytosol] + Lactose [periplasm]
   Genes: WP_012380067.1

85. L-cysteate transport via ABC system (periplasm)
   ATP [cytosol] + H2O [cytosol] + L-Cysteate [periplasm] -> ADP [cytosol] + H+ [cytosol] + Phosphate [cytosol] + L-Cysteate [cytosol]
   Genes: WP_003965440.1 and WP_012378497.1 and WP_012378498.1

86. L-leucine transport via ABC system (periplasm)
   ATP [cytosol] + H2O [cytosol] + L-Leucine [periplasm] -> ADP [cytosol] + H+ [cytosol] + L-Leucine [cytosol] + Phosphate [cytosol]
   Genes: (WP_003965579.1 and WP_003969812.1 and WP_003969814.1 and WP_042498817.1) or (WP_003965579.1 and WP_003969812.1 and WP_003969814.1 and WP_032774303.1 and WP_042498817.1) or (WP_003969811.1 and WP_003969812.1 and WP_012377655.1 and WP_012378359.1 and WP_012378360.1) or (WP_003969812.1 and WP_003969814.1 and WP_012378357.1 and WP_012378598.1 and WP_030700585.1)

87. Methanol reversible transport via diffusion (periplasm)
   Methanol [periplasm] <-> Methanol [cytosol]
   Genes: none (spontaneous)

88. Methanesulfonate transport via ABC system (periplasm)
   ATP [cytosol] + H2O [cytosol] + Methanesulfonate [periplasm] -> ADP [cytosol] + H+ [cytosol] + Methanesulfonate [cytosol] + Phosphate [cytosol]
   Genes: (WP_003965440.1 and WP_012378183.1 and WP_012379565.1) or (WP_003965440.1 and WP_012378497.1 and WP_012378498.1) or (WP_012381864.1 and WP_012381866.1 and WP_042497632.1)

89. Oxalate:Formate antiporter (periplasm)
   Formate [cytosol] + Oxalate [periplasm] <-> Oxalate [cytosol] + Formate [periplasm]
   Genes: WP_012381919.1

90. Phosphatidate transport via ABC system (n-C12:0, periplasm)
   ATP [cytosol] + H2O [cytosol] + 1,2-didodecanoyl-sn-glycerol 3-phosphate [cytosol] -> ADP [cytosol] + H+ [cytosol] + Phosphate [cytosol] + 1,2-didodecanoyl-sn-glycerol 3-phosphate [periplasm]
   Genes: WP_012381061.1 or WP_012381861.1

91. Phosphatidate transport via ABC system (n-C14:0, periplasm)
   ATP [cytosol] + H2O [cytosol] + 1,2-ditetradecanoyl-sn-glycerol 3-phosphate [cytosol] -> ADP [cytosol] + H+ [cytosol] + Phosphate [cytosol] + 1,2-ditetradecanoyl-sn-glycerol 3-phosphate [periplasm]
   Genes: WP_012381061.1 or WP_012381861.1

92. Phosphatidate transport via ABC system (n-C14:1, periplasm)
   ATP [cytosol] + H2O [cytosol] + 1,2-ditetradec-7-enoyl-sn-glycerol 3-phosphate [cytosol] -> ADP [cytosol] + H+ [cytosol] + Phosphate [cytosol] + 1,2-ditetradec-7-enoyl-sn-glycerol 3-phosphate [periplasm]
   Genes: WP_012381061.1 or WP_012381861.1

93. Phosphatidate transport via ABC system (n-C16:0, periplasm)
   ATP [cytosol] + H2O [cytosol] + 1,2-dihexadecanoyl-sn-glycerol 3-phosphate [cytosol] -> ADP [cytosol] + H+ [cytosol] + Phosphate [cytosol] + 1,2-dihexadecanoyl-sn-glycerol 3-phosphate [periplasm]
   Genes: WP_012381061.1 or WP_012381861.1

94. Phosphatidate transport via ABC system (n-C16:1, periplasm)
   ATP [cytosol] + H2O [cytosol] + 1,2-dihexadec-9-enoyl-sn-glycerol 3-phosphate [cytosol] -> ADP [cytosol] + H+ [cytosol] + Phosphate [cytosol] + 1,2-dihexadec-9-enoyl-sn-glycerol 3-phosphate [periplasm]
   Genes: WP_012381061.1 or WP_012381861.1

95. Phosphatidate transport via ABC system (n-C18:0, periplasm)
   ATP [cytosol] + H2O [cytosol] + 1,2-dioctadecanoyl-sn-glycerol 3-phosphate [cytosol] -> ADP [cytosol] + H+ [cytosol] + Phosphate [cytosol] + 1,2-dioctadecanoyl-sn-glycerol 3-phosphate [periplasm]
   Genes: WP_012381061.1 or WP_012381861.1

96. Phosphatidate transport via ABC system (n-C18:1, periplasm)
   ATP [cytosol] + H2O [cytosol] + 1,2-dioctadec-11-enoyl-sn-glycerol 3-phosphate [cytosol] -> ADP [cytosol] + H+ [cytosol] + Phosphate [cytosol] + 1,2-dioctadec-11-enoyl-sn-glycerol 3-phosphate [periplasm]
   Genes: WP_012381061.1 or WP_012381861.1

97. Phenylacetic acid transport via sodium symport MSF
   Sodium [periplasm] + Phenylacetic acid [periplasm] <-> Sodium [cytosol] + Phenylacetic acid [cytosol]

98. Phosphatidylethanolamine transport via ABC system (n-C12:0, periplasm)
   ATP [cytosol] + H2O [cytosol] + Phosphatidylethanolamine (didodecanoyl, n-C12:0) [cytosol] -> ADP [cytosol] + H+ [cytosol] + Phosphate [cytosol] + Phosphatidylethanolamine (didodecanoyl, n-C12:0) [periplasm]
   Genes: WP_012381061.1 or WP_012381861.1 or WP_012382054.1

99. Phosphatidylethanolamine transport via ABC system (n-C14:0, periplasm)
   ATP [cytosol] + H2O [cytosol] + Phosphatidylethanolamine (ditetradecanoyl, n-C14:0) [cytosol] -> ADP [cytosol] + H+ [cytosol] + Phosphate [cytosol] + Phosphatidylethanolamine (ditetradecanoyl, n-C14:0) [periplasm]
   Genes: WP_012381061.1 or WP_012381861.1

100. Phosphatidylethanolamine transport via ABC system (n-C14:1, periplasm)
   ATP [cytosol] + H2O [cytosol] + Phosphatidylethanolamine (ditetradec-7-enoyl, n-C14:1) [cytosol] -> ADP [cytosol] + H+ [cytosol] + Phosphate [cytosol] + Phosphatidylethanolamine (ditetradec-7-enoyl, n-C14:1) [periplasm]
   Genes: WP_012381061.1 or WP_012381861.1

101. Phosphatidylethanolamine transport via ABC system (n-C16:0, periplasm)
   ATP [cytosol] + H2O [cytosol] + Phosphatidylethanolamine (dihexadecanoyl, n-C16:0) [cytosol] -> ADP [cytosol] + H+ [cytosol] + Phosphate [cytosol] + Phosphatidylethanolamine (dihexadecanoyl, n-C16:0) [periplasm]
   Genes: WP_012381061.1 or WP_012381861.1 or WP_012382054.1

102. Phosphatidylethanolamine transport via ABC system (n-C16:1, periplasm)
   ATP [cytosol] + H2O [cytosol] + Phosphatidylethanolamine (dihexadec-9enoyl, n-C16:1) [cytosol] -> ADP [cytosol] + H+ [cytosol] + Phosphate [cytosol] + Phosphatidylethanolamine (dihexadec-9enoyl, n-C16:1) [periplasm]
   Genes: WP_012381061.1 or WP_012381861.1 or WP_012382054.1

103. Phosphatidylethanolamine transport via ABC system (n-C18:0, periplasm)
   ATP [cytosol] + H2O [cytosol] + Phosphatidylethanolamine (dioctadecanoyl, n-C18:0) [cytosol] -> ADP [cytosol] + H+ [cytosol] + Phosphate [cytosol] + Phosphatidylethanolamine (dioctadecanoyl, n-C18:0) [periplasm]
   Genes: WP_012381061.1 or WP_012381861.1 or WP_012382054.1

104. Phosphatidylethanolamine transport via ABC system (n-C18:1, periplasm)
   ATP [cytosol] + H2O [cytosol] + Phosphatidylethanolamine (dioctadec-11-enoyl, n-C18:1) [cytosol] -> ADP [cytosol] + H+ [cytosol] + Phosphate [cytosol] + Phosphatidylethanolamine (dioctadec-11-enoyl, n-C18:1) [periplasm]
   Genes: WP_012381061.1 or WP_012381861.1 or WP_012382054.1

105. Phosphatidylglycerol transport via ABC system (n-C12:0, periplasm)
   ATP [cytosol] + H2O [cytosol] + Phosphatidylglycerol (didodecanoyl, n-C12:0) [cytosol] -> ADP [cytosol] + H+ [cytosol] + Phosphate [cytosol] + Phosphatidylglycerol (didodecanoyl, n-C12:0) [periplasm]
   Genes: WP_012381061.1 or WP_012381861.1

106. Phosphatidylglycerol transport via ABC system (n-C14:0, periplasm)
   ATP [cytosol] + H2O [cytosol] + Phosphatidylglycerol (ditetradecanoyl, n-C14:0) [cytosol] -> ADP [cytosol] + H+ [cytosol] + Phosphate [cytosol] + Phosphatidylglycerol (ditetradecanoyl, n-C14:0) [periplasm]
   Genes: WP_012381061.1 or WP_012381861.1

107. Phosphatidylglycerol transport via ABC system (n-C14:1, periplasm)
   ATP [cytosol] + H2O [cytosol] + Phosphatidylglycerol (ditetradec-7-enoyl, n-C14:1) [cytosol] -> ADP [cytosol] + H+ [cytosol] + Phosphate [cytosol] + Phosphatidylglycerol (ditetradec-7-enoyl, n-C14:1) [periplasm]
   Genes: WP_012381061.1 or WP_012381861.1

108. Phosphatidylglycerol transport via ABC system (n-C16:0, periplasm)
   ATP [cytosol] + H2O [cytosol] + Phosphatidylglycerol (dihexadecanoyl, n-C16:0) [cytosol] -> ADP [cytosol] + H+ [cytosol] + Phosphate [cytosol] + Phosphatidylglycerol (dihexadecanoyl, n-C16:0) [periplasm]
   Genes: WP_012381061.1 or WP_012381861.1

109. Phosphatidylglycerol transport via ABC system (n-C16:1, periplasm)
   ATP [cytosol] + H2O [cytosol] + Phosphatidylglycerol (dihexadec-9-enoyl, n-C16:1) [cytosol] -> ADP [cytosol] + H+ [cytosol] + Phosphate [cytosol] + Phosphatidylglycerol (dihexadec-9-enoyl, n-C16:1) [periplasm]
   Genes: WP_012381061.1 or WP_012381861.1

110. Phosphatidylglycerol transport via ABC system (n-C18:0, periplasm)
   ATP [cytosol] + H2O [cytosol] + Phosphatidylglycerol (dioctadecanoyl, n-C18:0) [cytosol] -> ADP [cytosol] + H+ [cytosol] + Phosphate [cytosol] + Phosphatidylglycerol (dioctadecanoyl, n-C18:0) [periplasm]
   Genes: WP_012381061.1 or WP_012381861.1

111. Phosphatidylglycerol transport via ABC system (n-C18:1, periplasm)
   ATP [cytosol] + H2O [cytosol] + Phosphatidylglycerol (dioctadec-11-enoyl, n-C18:1) [cytosol] -> ADP [cytosol] + H+ [cytosol] + Phosphate [cytosol] + Phosphatidylglycerol (dioctadec-11-enoyl, n-C18:1) [periplasm]
   Genes: WP_012381061.1 or WP_012381861.1

112. Phosphatidylglycerophosphate transport via ABC system (n-C14:1, periplasm)
   ATP [cytosol] + H2O [cytosol] + Phosphatidylglycerophosphate (ditetradec-7-enoyl, n-C14:1) [cytosol] -> ADP [cytosol] + H+ [cytosol] + Phosphate [cytosol] + Phosphatidylglycerophosphate (ditetradec-7-enoyl, n-C14:1) [periplasm]
   Genes: WP_012381061.1 or WP_012381861.1

113. Phosphatidylglycerophosphate transport via ABC system (n-C16:0, periplasm)
   ATP [cytosol] + H2O [cytosol] + Phosphatidylglycerophosphate (dihexadecanoyl, n-C16:0) [cytosol] -> ADP [cytosol] + H+ [cytosol] + Phosphate [cytosol] + Phosphatidylglycerophosphate (dihexadecanoyl, n-C16:0) [periplasm]
   Genes: WP_012381061.1 or WP_012381861.1 or WP_012382054.1

114. Phosphatidylglycerophosphate transport via ABC system (n-C16:1, periplasm)
   ATP [cytosol] + H2O [cytosol] + Phosphatidylglycerophosphate (dihexadec-9-enoyl, n-C16:1) [cytosol] -> ADP [cytosol] + H+ [cytosol] + Phosphate [cytosol] + Phosphatidylglycerophosphate (dihexadec-9-enoyl, n-C16:1) [periplasm]
   Genes: WP_012381061.1 or WP_012381861.1 or WP_012382054.1

115. Protoheme transport via ABC system (periplasm), EC 3.6.3.41
   ATP [cytosol] + H2O [cytosol] + Protoheme [cytosol] -> ADP [cytosol] + H+ [cytosol] + Phosphate [cytosol] + Protoheme [periplasm]

116. Inorganic diphosphatase (one proton translocation) (periplasm), EC 3.6.1.1
   H2O [cytosol] + Diphosphate [cytosol] -> 2 Phosphate [cytosol] + H+ [periplasm]
   Genes: WP_042496554.1

117. H+/Propionate symporter (periplasm)
   H+ [periplasm] + Propionate (n-C3:0) [periplasm] -> H+ [cytosol] + Propionate (n-C3:0) [cytosol]
   Genes: WP_003964602.1

118. Na+/Propionate symporter (periplasm)
   Sodium [periplasm] + Propionate (n-C3:0) [periplasm] -> Sodium [cytosol] + Propionate (n-C3:0) [cytosol]
   Genes: WP_003964602.1

119. L-proline transport via ABC system (periplasm)
   ATP [cytosol] + H2O [cytosol] + L-Proline [periplasm] -> ADP [cytosol] + H+ [cytosol] + Phosphate [cytosol] + L-Proline [cytosol]
   Genes: WP_003968274.1 and WP_012380728.1 and WP_012380730.1

120. L-proline reversible transport via proton symport (periplasm)
   H+ [periplasm] + L-Proline [periplasm] <-> H+ [cytosol] + L-Proline [cytosol]
   Genes: WP_003968872.1

121. L-Prolinylglycine (Pro-Gly) transport via ABC system (periplasm)
   ATP [cytosol] + H2O [cytosol] + L-Prolinylglycine [periplasm] -> ADP [cytosol] + H+ [cytosol] + Phosphate [cytosol] + L-Prolinylglycine [cytosol]
   Genes: (WP_003966113.1 and WP_003966114.1 and WP_003966115.1 and WP_003966116.1 and WP_042496201.1) or (WP_003966114.1 and WP_003966115.1 and WP_003966116.1 and WP_003966521.1 and WP_042496201.1) or (WP_003966115.1 and WP_003966116.1 and WP_003966521.1 and WP_012379181.1 and WP_042496201.1)

122. Putrescine transport via ABC system (periplasm), EC 3.6.3.31
   ATP [cytosol] + H2O [cytosol] + Putrescine [periplasm] -> ADP [cytosol] + H+ [cytosol] + Phosphate [cytosol] + Putrescine [cytosol]
   Genes: WP_012380799.1 or (WP_003965906.1 and WP_003965917.1 and WP_012378809.1 and WP_012378810.1)

123. Putrescine transport in via proton symport
   H+ [periplasm] + Putrescine [periplasm] -> H+ [cytosol] + Putrescine [cytosol]
   Genes: WP_042498325.1

124. Pyruvate transport via sodium symport
   Sodium [periplasm] + Pyruvate [periplasm] -> Sodium [cytosol] + Pyruvate [cytosol]
   Genes: WP_003964602.1

125. D-ribose transport via ABC system (periplasm), EC 3.6.3.17
   ATP [cytosol] + H2O [cytosol] + D-Ribose [periplasm] -> ADP [cytosol] + H+ [cytosol] + Phosphate [cytosol] + D-Ribose [cytosol]
   Genes: WP_012378315.1 or (WP_012382065.1 and WP_012382066.1 and WP_012382067.1) or (WP_003964984.1 and WP_003964986.1 and WP_003970922.1 and WP_012382066.1)

126. Salmochelin S4 transport via ABC system periplasm
   ATP [cytosol] + H2O [cytosol] + Salmochelin-S4 [cytosol] -> ADP [cytosol] + H+ [cytosol] + Phosphate [cytosol] + Salmochelin-S4 [periplasm]
   Genes: WP_012380869.1

127. Salicin transport via PEPPyr  periplasm
   Phosphoenolpyruvate [cytosol] + Salicin [periplasm] -> Pyruvate [cytosol] + Salicin 6-phosphate [cytosol]

128. Shikimate transport in via proton symport (periplasm)
   H+ [periplasm] + Shikimate [periplasm] -> H+ [cytosol] + Shikimate [cytosol]
   Genes: WP_003965098.1

129. Sulfoacetate transport via ABC system (periplasm)
   ATP [cytosol] + H2O [cytosol] + Sulfoacetate [periplasm] -> ADP [cytosol] + H+ [cytosol] + Phosphate [cytosol] + Sulfoacetate [cytosol]
   Genes: (WP_003965440.1 and WP_012378497.1 and WP_012378498.1) or (WP_012381864.1 and WP_012381866.1 and WP_042497632.1)

130. D Tartrate facilitated transport periplasm
   D-tartrate [periplasm] <-> D-tartrate [cytosol]

131. Taurine transport via ABC system (periplasm), EC 3.6.3.36
   ATP [cytosol] + H2O [cytosol] + Taurine [periplasm] -> ADP [cytosol] + H+ [cytosol] + Phosphate [cytosol] + Taurine [cytosol]
   Genes: (WP_003965440.1 and WP_012378183.1 and WP_012379565.1) or (WP_003965440.1 and WP_012378497.1 and WP_012378498.1) or (WP_012379565.1 and WP_012379566.1 and WP_042496417.1) or (WP_012381864.1 and WP_012381866.1 and WP_042497632.1)

132. UHBZ1t LPAREN pp RPAREN
   H+ [periplasm] + 4-Hydroxybenzoate [periplasm] <-> 4-Hydroxybenzoate [cytosol] + H+ [cytosol]
   Genes: WP_012377486.1

133. Uracil transport in via proton symport (periplasm)
   H+ [periplasm] + Uracil [periplasm] -> H+ [cytosol] + Uracil [cytosol]
   Genes: WP_012381701.1

134. Urea transport via facilitate diffusion (periplasm)
   Urea [periplasm] <-> Urea [cytosol]
   Genes: WP_003964744.1 or WP_012381932.1

135. Uridine transport in via proton symport (periplasm)
   H+ [periplasm] + Uridine [periplasm] <-> H+ [cytosol] + Uridine [cytosol]

136. L-valine transport via ABC system (periplasm)
   ATP [cytosol] + H2O [cytosol] + L-Valine [periplasm] -> ADP [cytosol] + H+ [cytosol] + Phosphate [cytosol] + L-Valine [cytosol]
   Genes: (WP_003965579.1 and WP_003969812.1 and WP_003969814.1 and WP_032774303.1 and WP_042498817.1) or (WP_003969811.1 and WP_003969812.1 and WP_012377655.1 and WP_012378359.1 and WP_012378360.1) or (WP_003969812.1 and WP_003969814.1 and WP_012378357.1 and WP_012378598.1 and WP_030700585.1)

137. L-arabinose transport via proton symport (periplasm)
   L-Arabinose [periplasm] + H+ [periplasm] <-> L-Arabinose [cytosol] + H+ [cytosol]
   Genes: WP_012379594.1

138. L-arabinose transport via proton antiport (periplasm)
   L-Arabinose [cytosol] + H+ [periplasm] -> H+ [cytosol] + L-Arabinose [periplasm]
   Genes: WP_012380067.1

139. L-arginine transport via ABC system (periplasm), EC 3.6.3.21
   ATP [cytosol] + H2O [cytosol] + L-Arginine [periplasm] -> ADP [cytosol] + L-Arginine [cytosol] + H+ [cytosol] + Phosphate [cytosol]
   Genes: WP_003966335.1 and WP_003966336.1

140. L-arginine transport out via proton antiport (cytoplasm to periplasm)
   L-Arginine [cytosol] + H+ [periplasm] -> H+ [cytosol] + L-Arginine [periplasm]
   Genes: WP_012382292.1

141. Arsenate reversible transport via symport (periplasm)
   H+ [periplasm] + Arsenate [periplasm] <-> Arsenate [cytosol] + H+ [cytosol]
   Genes: WP_003968095.1

142. Arsenate transporter via sodium antiport (periplasm)
   Arsenate [cytosol] + Sodium [periplasm] -> Sodium [cytosol] + Arsenate [periplasm]
   Genes: WP_012378755.1

143. L-cysteine export via ABC system (cytoplasm to periplasm), EC 3.6.3.21
   ATP [cytosol] + L-Cysteine [cytosol] + H2O [cytosol] -> ADP [cytosol] + H+ [cytosol] + Phosphate [cytosol] + L-Cysteine [periplasm]
   Genes: (WP_012377864.1 and WP_012380055.1) or (WP_012379163.1 and WP_012380055.1)

144. L-cysteine uptake via ABC system (periplasm), EC 3.6.3.21
   ATP [cytosol] + H2O [cytosol] + L-Cysteine [periplasm] -> ADP [cytosol] + L-Cysteine [cytosol] + H+ [cytosol] + Phosphate [cytosol]
   Genes: WP_003966335.1 and WP_012381515.1 and WP_042497472.1

145. D-arabinose transport via proton symport (periplasm)
   H+ [periplasm] + D Arabinose [periplasm] -> H+ [cytosol] + D Arabinose [cytosol]
   Genes: WP_012379594.1

146. D-arabinose transport via proton antiport (periplasm)
   H+ [periplasm] + D Arabinose [cytosol] -> H+ [cytosol] + D Arabinose [periplasm]
   Genes: WP_012378298.1 or WP_012380067.1

147. Glutathione export via ABC system (cytoplasm to periplasm)
   ATP [cytosol] + Reduced glutathione [cytosol] + H2O [cytosol] -> ADP [cytosol] + H+ [cytosol] + Phosphate [cytosol] + Reduced glutathione [periplasm]
   Genes: WP_012381609.1 or (WP_012377864.1 and WP_012380055.1) or (WP_012379163.1 and WP_012380055.1)

148. Reduced glutathione via ABC system (periplasm)
   ATP [cytosol] + H2O [cytosol] + Reduced glutathione [periplasm] -> ADP [cytosol] + Reduced glutathione [cytosol] + H+ [cytosol] + Phosphate [cytosol]
   Genes: (WP_003966528.1 and WP_012377729.1 and WP_012377730.1 and WP_012377732.1) or (WP_003970738.1 and WP_012377730.1 and WP_012377732.1 and WP_012381934.1) or (WP_012377729.1 and WP_012377730.1 and WP_012377732.1 and WP_012381934.1) or (WP_012377729.1 and WP_012377730.1 and WP_012379572.1 and WP_012381934.1)

149. L-lysine transport via ABC system (periplasm), EC 3.6.3.21
   ATP [cytosol] + H2O [cytosol] + L-Lysine [periplasm] -> ADP [cytosol] + H+ [cytosol] + L-Lysine [cytosol] + Phosphate [cytosol]
   Genes: WP_003966335.1 and WP_003966336.1

150. L-lysine transport out via proton antiport (cytoplasm to periplasm)
   L-Lysine [cytosol] + H+ [periplasm] -> H+ [cytosol] + L-Lysine [periplasm]
   Genes: WP_012378665.1 or WP_012382292.1

151. Melibiose transport in via symport (periplasm)
   H+ [periplasm] + Melibiose [periplasm] -> H+ [cytosol] + Melibiose [cytosol]

152. Melibiose transport in via antiport (periplasm)
   Melibiose [cytosol] + H+ [periplasm] -> H+ [cytosol] + Melibiose [periplasm]
   Genes: WP_012380067.1

153. Spermidine transport via ABC system (periplasm), EC 3.6.3.31
   ATP [cytosol] + H2O [cytosol] + Spermidine [periplasm] -> ADP [cytosol] + H+ [cytosol] + Phosphate [cytosol] + Spermidine [cytosol]
   Genes: WP_003965906.1 and WP_003965917.1 and WP_012378809.1 and WP_012378810.1

154. Spermidine transport out via proton antiport (periplasm)
   Spermidine [cytosol] + H+ [periplasm] -> H+ [cytosol] + Spermidine [periplasm]
   Genes: WP_003967532.1 and WP_003969900.1

155. L-threonine transport via ABC system (periplasm)
   ATP [cytosol] + H2O [cytosol] + L-Threonine [periplasm] -> ADP [cytosol] + H+ [cytosol] + Phosphate [cytosol] + L-Threonine [cytosol]
   Genes: (WP_003965579.1 and WP_003969812.1 and WP_003969814.1 and WP_032774303.1 and WP_042498817.1) or (WP_003969812.1 and WP_003969814.1 and WP_012378357.1 and WP_012378598.1 and WP_030700585.1)

156. L-threonine efflux transport via proton antiport (periplasm)
   L-Threonine [cytosol] + H+ [periplasm] -> H+ [cytosol] + L-Threonine [periplasm]
   Genes: WP_003967203.1 or WP_012381081.1